Biosynthesis of unsaturated fatty acids in unclassified Lachnospiraceae (metagenomic species pangenome msp_0548)
Subsystem of Gut microbiome atlas model msp_0548, a genome-scale metabolic model of unclassified Lachnospiraceae (metagenomic species pangenome msp_0548). It holds 6 reactions.
The model file names no subsystems; reactions are grouped by the subsystem or pathway that their identifiers have in BiGG, VMH, KEGG or MetaCyc, so a group may be only a fragment of its pathway.

- NADPH + H+ + 3-Oxostearoyl-CoA => NADP + 3-Hydroxystearoyl-CoA in the cytosol. rxn07573 (EC 1.1.1.-), no gene assigned.
- H2O + strcoa => CoA + H+ + ocdca in the cytosol. fatty-acid-CoA thioesterase (octadecanoate) (EC 3.1.2.2), no gene assigned.
- H2O + Oleoyl-CoA => CoA + H+ + Oleate in the cytosol. Oleoyl-CoA hydrolase (EC 3.1.2.2), no gene assigned.
- H2O + Linoleoyl-CoA => CoA + H+ + Linoleate in the cytosol. Linoleoyl-CoA hydrolase (EC 3.1.2.2), no gene assigned.
- H2O + alpha-Linolenoyl-CoA => CoA + H+ + Linolenate in the cytosol. rxn11713 (EC 3.1.2.2), no gene assigned.
- H2O + gamma-Linolenoyl-CoA => CoA + H+ + Gamolenic acid in the cytosol. rxn11716 (EC 3.1.2.2), no gene assigned.